Pyruvate fermentation to lactate in Priestia aryabhattai

Class: Fermentation. Proteins placed by automatic annotation (unreviewed entries).

Sub-pathway: (S)-lactate from pyruvate
Step 1 of 1: L-lactate dehydrogenase (EC 1.1.1.27). Genes: ldh (HNP21_005092, A0A7W3NFF4)
  (S)-lactate + NAD(+) = pyruvate + NADH + H(+) [RHEA:23444]
